Organism: Glycine max
Source: PlantRegMap
Method: promoter scan with the factor's binding motif, no further support

Genes with the motif in their promoter (564):
Glyma.01G001000 Glyma.01G013000 Glyma.01G027500 Glyma.01G033000 Glyma.01G066400 Glyma.01G080000 Glyma.01G092000 Glyma.01G093600 Glyma.01G096200 Glyma.01G096400 Glyma.01G099200 Glyma.01G100800 Glyma.01G104000 Glyma.01G114200 Glyma.01G116500 Glyma.01G149200 Glyma.01G157400 Glyma.01G159400 Glyma.01G170600 Glyma.01G177600 Glyma.01G195000 Glyma.01G199200 Glyma.01G221800 Glyma.01G224900 Glyma.01G238600
Glyma.02G010500 Glyma.02G013500 Glyma.02G018600 Glyma.02G022400 Glyma.02G022900 Glyma.02G023500 Glyma.02G031300 Glyma.02G040600 Glyma.02G041100 Glyma.02G047700 Glyma.02G063300 Glyma.02G081400 Glyma.02G087300 Glyma.02G089500 Glyma.02G091400 Glyma.02G097000 Glyma.02G119800 Glyma.02G142800 Glyma.02G151000 Glyma.02G157900 Glyma.02G160000 Glyma.02G171800 Glyma.02G190500 Glyma.02G194600 Glyma.02G196200
Glyma.02G199200 Glyma.02G236900 Glyma.02G237200 Glyma.02G256400 Glyma.02G280500 Glyma.03G002500 Glyma.03G020800 Glyma.03G023800 Glyma.03G031900 Glyma.03G036000 Glyma.03G039100 Glyma.03G039400 Glyma.03G046900 Glyma.03G048000 Glyma.03G049100 Glyma.03G079600 Glyma.03G096100 Glyma.03G114400 Glyma.03G125800 Glyma.03G154100 Glyma.03G157300 Glyma.03G165100 Glyma.03G169900 Glyma.03G174000 Glyma.03G175800
Glyma.03G177000 Glyma.03G194200 Glyma.03G197600 Glyma.03G208400 Glyma.03G218000 Glyma.03G218400 Glyma.03G232600 Glyma.03G232700 Glyma.03G240400 Glyma.03G242800 Glyma.03G247700 Glyma.03G259200 Glyma.04G022700 Glyma.04G028000 Glyma.04G032500 Glyma.04G036400 Glyma.04G044300 Glyma.04G054400 Glyma.04G056900 Glyma.04G071800 Glyma.04G083400 Glyma.04G090200 Glyma.04G093500 Glyma.04G095400 Glyma.04G098700
Glyma.04G114000 Glyma.04G121800 Glyma.04G132900 Glyma.04G133900 Glyma.04G139700 Glyma.04G150100 Glyma.04G178500 Glyma.04G180600 Glyma.04G193200 Glyma.04G198600 Glyma.04G211000 Glyma.04G230200 Glyma.04G236100 Glyma.04G238900 Glyma.04G249700 Glyma.05G005200 Glyma.05G015400 Glyma.05G018800 Glyma.05G020800 Glyma.05G020900 Glyma.05G025600 Glyma.05G036400 Glyma.05G045700 Glyma.05G055000 Glyma.05G078000
Glyma.05G080700 Glyma.05G084400 Glyma.05G089600 Glyma.05G096100 Glyma.05G098000 Glyma.05G114800 Glyma.05G170000 Glyma.05G176500 Glyma.05G188300 Glyma.05G203600 Glyma.05G218500 Glyma.05G239800 Glyma.06G011700 Glyma.06G069800 Glyma.06G113200 Glyma.06G119700 Glyma.06G126100 Glyma.06G136700 Glyma.06G147200 Glyma.06G150900 Glyma.06G151000 Glyma.06G170300 Glyma.06G199800 Glyma.06G202200 Glyma.06G205600
Glyma.06G215900 Glyma.06G218000 Glyma.06G220600 Glyma.06G222400 Glyma.06G224800 Glyma.06G230600 Glyma.06G235700 Glyma.06G247800 Glyma.06G248000 Glyma.06G248400 Glyma.06G250000 Glyma.06G269800 Glyma.06G276200 Glyma.06G276300 Glyma.06G280900 Glyma.06G292600 Glyma.06G294600 Glyma.06G300300 Glyma.06G307900 Glyma.07G006300 Glyma.07G010900 Glyma.07G016200 Glyma.07G028200 Glyma.07G034700 Glyma.07G053400
Glyma.07G061500 Glyma.07G077900 Glyma.07G082800 Glyma.07G112900 Glyma.07G119600 Glyma.07G121400 Glyma.07G127000 Glyma.07G129500 Glyma.07G135200 Glyma.07G142900 Glyma.07G155300 Glyma.07G156500 Glyma.07G158900 Glyma.07G162500 Glyma.07G164500 Glyma.07G166000 Glyma.07G167000 Glyma.07G170200 Glyma.07G175900 Glyma.07G178500 Glyma.07G181100 Glyma.07G182000 Glyma.07G191200 Glyma.07G199000 Glyma.07G210100
Glyma.07G213500 Glyma.07G222900 Glyma.07G255700 Glyma.07G259100 Glyma.07G267900 Glyma.08G000100 Glyma.08G008400 Glyma.08G012200 Glyma.08G024100 Glyma.08G047700 Glyma.08G050100 Glyma.08G094900 Glyma.08G099800 Glyma.08G104000 Glyma.08G108500 Glyma.08G122800 Glyma.08G146500 Glyma.08G152900 Glyma.08G154000 Glyma.08G180400 Glyma.08G204500 Glyma.08G206900 Glyma.08G208600 Glyma.08G209700 Glyma.08G210600
Glyma.08G217800 Glyma.08G245800 Glyma.08G262500 Glyma.08G268400 Glyma.08G269000 Glyma.08G276400 Glyma.08G278000 Glyma.08G292200 Glyma.08G305400 Glyma.08G315100 Glyma.08G316700 Glyma.08G328200 Glyma.08G344000 Glyma.08G346700 Glyma.08G347800 Glyma.08G357500 Glyma.08G366400 Glyma.08G367300 Glyma.09G040300 Glyma.09G054900 Glyma.09G076900 Glyma.09G077300 Glyma.09G090000 Glyma.09G090300 Glyma.09G103200
Glyma.09G111100 Glyma.09G115500 Glyma.09G121900 Glyma.09G127300 Glyma.09G128900 Glyma.09G132300 Glyma.09G135600 Glyma.09G141400 Glyma.09G141800 Glyma.09G159400 Glyma.09G164600 Glyma.09G167600 Glyma.09G168900 Glyma.09G192800 Glyma.09G223400 Glyma.09G223800 Glyma.09G280500 Glyma.10G003800 Glyma.10G010900 Glyma.10G011500 Glyma.10G014100 Glyma.10G014200 Glyma.10G020900 Glyma.10G053000 Glyma.10G063900
Glyma.10G067800 Glyma.10G071100 Glyma.10G072400 Glyma.10G073600 Glyma.10G079600 Glyma.10G085300 Glyma.10G109400 Glyma.10G110600 Glyma.10G114700 Glyma.10G121400 Glyma.10G127900 Glyma.10G138300 Glyma.10G138400 Glyma.10G140800 Glyma.10G144900 Glyma.10G147100 Glyma.10G157500 Glyma.10G176400 Glyma.10G183900 Glyma.10G189400 Glyma.10G190600 Glyma.10G197100 Glyma.10G221900 Glyma.10G238900 Glyma.10G251500
Glyma.10G264600 Glyma.10G268800 Glyma.10G281600 Glyma.10G287700 Glyma.11G010500 Glyma.11G013500 Glyma.11G031400 Glyma.11G035000 Glyma.11G064700 Glyma.11G099400 Glyma.11G144700 Glyma.11G173100 Glyma.11G186400 Glyma.11G195900 Glyma.11G198800 Glyma.11G199400 Glyma.11G202100 Glyma.11G238900 Glyma.12G004100 Glyma.12G008300 Glyma.12G029400 Glyma.12G041300 Glyma.12G043600 Glyma.12G080200 Glyma.12G092100
Glyma.12G093700 Glyma.12G095300 Glyma.12G096900 Glyma.12G099800 Glyma.12G100300 Glyma.12G100800 Glyma.12G101000 Glyma.12G103600 Glyma.12G119900 Glyma.12G124800 Glyma.12G127900 Glyma.12G140900 Glyma.12G151600 Glyma.12G153500 Glyma.12G157900 Glyma.12G165900 Glyma.12G169100 Glyma.12G180200 Glyma.12G181300 Glyma.12G189300 Glyma.12G203000 Glyma.13G008700 Glyma.13G009000 Glyma.13G010400 Glyma.13G010800
Glyma.13G025600 Glyma.13G029800 Glyma.13G053300 Glyma.13G058200 Glyma.13G069500 Glyma.13G073200 Glyma.13G075100 Glyma.13G079600 Glyma.13G080100 Glyma.13G084400 Glyma.13G089200 Glyma.13G119400 Glyma.13G127200 Glyma.13G127500 Glyma.13G130800 Glyma.13G138600 Glyma.13G148500 Glyma.13G176300 Glyma.13G199400 Glyma.13G201600 Glyma.13G215100 Glyma.13G222000 Glyma.13G240100 Glyma.13G244000 Glyma.13G263300
Glyma.13G281700 Glyma.13G284200 Glyma.13G289200 Glyma.13G290500 Glyma.13G303600 Glyma.13G312500 Glyma.13G348900 Glyma.13G357900 Glyma.14G010600 Glyma.14G021800 Glyma.14G024100 Glyma.14G031000 Glyma.14G045600 Glyma.14G072700 Glyma.14G096800 Glyma.14G100000 Glyma.14G115500 Glyma.14G132300 Glyma.14G137100 Glyma.14G137300 Glyma.14G149300 Glyma.14G160700 Glyma.14G174200 Glyma.14G180200 Glyma.14G205700
Glyma.14G210900 Glyma.14G211000 Glyma.14G214800 Glyma.14G219100 Glyma.15G004200 Glyma.15G008400 Glyma.15G060300 Glyma.15G080400 Glyma.15G086800 Glyma.15G096700 Glyma.15G104200 Glyma.15G126100 Glyma.15G130900 Glyma.15G148500 Glyma.15G157400 Glyma.15G161000 Glyma.15G170400 Glyma.15G178200 Glyma.15G193600 Glyma.15G194700 Glyma.15G198600 Glyma.15G203500 Glyma.15G207700 Glyma.15G210800 Glyma.15G211900
Glyma.15G213900 Glyma.15G214000 Glyma.15G216500 Glyma.15G231500 Glyma.15G236400 Glyma.15G241000 Glyma.15G260400 Glyma.16G016600 Glyma.16G027000 Glyma.16G036900 Glyma.16G042000 Glyma.16G072600 Glyma.16G085400 Glyma.16G096800 Glyma.16G100800 Glyma.16G108400 Glyma.16G108800 Glyma.16G145200 Glyma.16G149500 Glyma.16G175300 Glyma.16G204400 Glyma.16G212200 Glyma.16G214400 Glyma.17G077500 Glyma.17G087900
Glyma.17G104300 Glyma.17G123800 Glyma.17G162900 Glyma.17G165600 Glyma.17G165700 Glyma.17G193000 Glyma.17G193500 Glyma.17G197500 Glyma.17G198800 Glyma.17G199900 Glyma.17G214600 Glyma.17G214700 Glyma.17G227600 Glyma.17G236900 Glyma.17G242700 Glyma.17G247700 Glyma.17G258700 Glyma.17G260700 Glyma.18G004200 Glyma.18G024600 Glyma.18G029100 Glyma.18G029700 Glyma.18G037900 Glyma.18G051400 Glyma.18G058900
Glyma.18G069200 Glyma.18G073900 Glyma.18G082400 Glyma.18G084200 Glyma.18G085300 Glyma.18G096400 Glyma.18G131000 Glyma.18G135300 Glyma.18G143200 Glyma.18G146800 Glyma.18G158100 Glyma.18G160900 Glyma.18G173700 Glyma.18G177700 Glyma.18G182900 Glyma.18G183000 Glyma.18G193200 Glyma.18G195000 Glyma.18G207500 Glyma.18G213400 Glyma.18G233700 Glyma.18G246300 Glyma.18G257200 Glyma.18G289100 Glyma.18G293500
Glyma.18G296000 Glyma.19G011400 Glyma.19G021000 Glyma.19G035100 Glyma.19G035500 Glyma.19G038600 Glyma.19G051400 Glyma.19G052000 Glyma.19G052800 Glyma.19G057600 Glyma.19G068900 Glyma.19G069800 Glyma.19G069900 Glyma.19G070200 Glyma.19G070500 Glyma.19G083800 Glyma.19G084300 Glyma.19G092800 Glyma.19G095900 Glyma.19G100100 Glyma.19G125300 Glyma.19G128300 Glyma.19G163900 Glyma.19G174900 Glyma.19G175000
Glyma.19G205600 Glyma.19G210300 Glyma.19G210600 Glyma.19G211700 Glyma.19G219200 Glyma.19G219900 Glyma.19G232500 Glyma.19G240300 Glyma.19G258000 Glyma.20G006500 Glyma.20G009800 Glyma.20G012200 Glyma.20G015900 Glyma.20G028600 Glyma.20G048600 Glyma.20G048700 Glyma.20G052100 Glyma.20G063400 Glyma.20G063500 Glyma.20G063600 Glyma.20G063700 Glyma.20G067500 Glyma.20G072700 Glyma.20G078500 Glyma.20G082200
Glyma.20G125800 Glyma.20G134400 Glyma.20G134500 Glyma.20G159200 Glyma.20G178600 Glyma.20G198200 Glyma.20G213200 Glyma.U004900 Glyma.U013700 Glyma.U014200 Glyma.U014300 Glyma.U016200 Glyma.U026100 Glyma.U029200

Regulon: Glyma.19G137800 targets
